One subsystem of EMBL GEMs Acinetobacter gerneri DSM 14967 CIP 107464, a genome-scale metabolic model of Acinetobacter gerneri DSM 14967 CIP 107464: 37 reactions and 26 genes.
The model file names no subsystems; reactions are grouped by the subsystem or pathway that their identifiers have in BiGG, VMH, KEGG or MetaCyc, so a group may be only a fragment of its pathway.

1. Arsenate reductase, EC 1.20.4.1
   Arsenate + 2 Reduced glutathione => Arsenite + Oxidized glutathione + H2O  (cytosol)

2. Calcium / sodium antiporter (1:1)
   Calcium [cytosol] + Sodium [periplasm] <=> Sodium [cytosol] + Calcium [periplasm]

3. Chloride transport out via proton antiport (2:1) (periplasm)
   H+ [cytosol] + 2 Chloride [periplasm] => 2 Chloride [cytosol] + H+ [periplasm]

4. Copper transport in via permease (no H+)
   Cu2+ [periplasm] => Cu2+ [cytosol]

5. Glycosyl transferase
   Enterochelin + UDPglucose => H+ + UDP + Enterobactin monoglycosylated  (cytosol)

6. Glycosyl transferase
   UDPglucose + Enterobactin monoglycosylated => H+ + UDP + Salmochelin-S4  (cytosol)

7. FMNH2-dependent monooxygenase, EC 1.14.14.5
   Reduced FMN + Isethionic acid + O2 => FMN + Glycolaldehyde + H+ + H2O + Sulfite  (cytosol)
   Genes: ssuD [WP_004858638_1]

8. FMNH2-dependent monooxygenase (methanesulfonate), EC 1.14.14.5
   Reduced FMN + Methanesulfonate + O2 => Formaldehyde + FMN + H+ + H2O + Sulfite  (cytosol)
   Genes: ssuD [WP_004858638_1]

9. FMNH2-dependent monooxygenase (ethanesulfonate)
   Ethanesulfonate + Reduced FMN + O2 => Acetaldehyde + FMN + H+ + H2O + Sulfite  (cytosol)
   Genes: ssuD [WP_004858638_1]

10. FMNH2-dependent monooxygenase (butanesulfonate), EC 1.14.14.5
   Butanesulfonate + Reduced FMN + O2 => Butanal + FMN + H+ + H2O + Sulfite  (cytosol)
   Genes: ssuD [WP_004858638_1]

11. FMNH2-dependent monooxygenase (sulfoacetate)
   Reduced FMN + O2 + Sulfoacetate => FMN + Glyoxylate + H+ + H2O + Sulfite  (cytosol)
   Genes: ssuD [WP_004858638_1]

12. Iron (II) transport via ABC system (periplasm)
   ATP [cytosol] + H2O [cytosol] + Fe2+ [periplasm] => ADP [cytosol] + Fe2+ [cytosol] + H+ [cytosol] + Phosphate [cytosol]
   Genes: F960_RS09155 [WP_004863066_1] or WP_004864111.1

13. Enterochelin transport (secretion periplasm)
   Enterochelin [periplasm] + H+ [periplasm] => H+ [cytosol] + Enterochelin [extracellular space]
   Genes: F960_RS11255 [WP_004864231_1] or abuO [WP_004868105_1]

14. Magnesium (+2) transport in via diffusion
   Magnesium [periplasm] => Magnesium [cytosol]
   Genes: F960_RS18405 [WP_004869618_1]

15. Magnesium (Mg+2) ABC transporter (ubtake, periplasm), EC 3.6.3.2
   ATP [cytosol] + H2O [cytosol] + Magnesium [periplasm] => ADP [cytosol] + H+ [cytosol] + Magnesium [cytosol] + Phosphate [cytosol]
   Genes: mgtA [WP_004854973_1] or mgtE [WP_004863474_1] or F960_RS13625 [WP_020846527_1]

16. Molybdate transport via ABC system (periplasm), EC 3.6.3.29
   ATP [cytosol] + H2O [cytosol] + Molybdate [periplasm] => ADP [cytosol] + H+ [cytosol] + Molybdate [cytosol] + Phosphate [cytosol]
   Genes: F960_RS10950 [WP_004864055_1] and cysW [WP_004864058_1] and cysT [WP_004864061_1] and F960_RS18945 [WP_004869869_1]

17. Sodium transport out via proton antiport (cytoplasm to periplasm)
   Sodium [cytosol] + H+ [periplasm] => H+ [cytosol] + Sodium [periplasm]
   Genes: F960_RS01800 [WP_004856658_1] or craA [WP_004867736_1]

18. Ammonia reversible transport (periplasm)
   Ammonium [periplasm] <=> Ammonium [cytosol]
   Genes: F960_RS17510 [WP_004868202_1] (can also be spontaneous)

19. NO transport (diffusion)
   Nitric oxide [periplasm] <=> Nitric oxide [cytosol]
   Genes: none (spontaneous)

20. O2 transport via diffusion (periplasm)
   O2 [periplasm] <=> O2 [cytosol]
   Genes: none (spontaneous)

21. Phosphate reversible transport via symport (periplasm)
   H+ [periplasm] + Phosphate [periplasm] <=> H+ [cytosol] + Phosphate [cytosol]
   Genes: F960_RS13515 [WP_004866057_1]

22. Salmochelin S4 transport secretion periplasm
   H+ [periplasm] + Salmochelin-S4 [periplasm] => H+ [cytosol] + Salmochelin-S4 [extracellular space]

23. Sulfate transport via ABC system (periplasm), EC 3.6.3.25
   ATP [cytosol] + H2O [cytosol] + Sulfate [periplasm] => ADP [cytosol] + H+ [cytosol] + Phosphate [cytosol] + Sulfate [cytosol]
   Genes: (F960_RS10950 [WP_004864055_1] and cysW [WP_004864058_1] and cysT [WP_004864061_1] and F960_RS10970 [WP_004864066_1]) or (F960_RS10950 [WP_004864055_1] and cysW [WP_004864058_1] and cysT [WP_004864061_1] and F960_RS18945 [WP_004869869_1])

24. Thiosulfate transport via ABC system (periplasm), EC 3.6.3.25
   ATP [cytosol] + H2O [cytosol] + Thiosulfate [periplasm] => ADP [cytosol] + H+ [cytosol] + Phosphate [cytosol] + Thiosulfate [cytosol]
   Genes: (F960_RS10950 [WP_004864055_1] and cysW [WP_004864058_1] and cysT [WP_004864061_1] and F960_RS10970 [WP_004864066_1]) or (F960_RS10950 [WP_004864055_1] and cysW [WP_004864058_1] and cysT [WP_004864061_1] and F960_RS18945 [WP_004869869_1])

25. Cadmium (Cd+2) transport out via proton antiport (periplasm)
   Cadmium [cytosol] + H+ [periplasm] => H+ [cytosol] + Cadmium [periplasm]
   Genes: F960_RS18975 [WP_004869877_1] or dmeF [WP_004871690_1]

26. Cadmium (+2) transport in via permease (no H+)
   Cadmium [periplasm] => Cadmium [cytosol]

27. Cobalt (Co+2) transport out via proton antiport (periplasm)
   Co2+ [cytosol] + H+ [periplasm] => H+ [cytosol] + Co2+ [periplasm]
   Genes: F960_RS18975 [WP_004869877_1] or dmeF [WP_004871690_1]

28. Cobalt transport in via permease (no H+)
   Co2+ [periplasm] => Co2+ [cytosol]
   Genes: F960_RS18405 [WP_004869618_1]

29. Potassium transport in via proton symport (periplasm)
   H+ [periplasm] + Potassium [periplasm] => H+ [cytosol] + Potassium [cytosol]
   Genes: F960_RS16785 [WP_004867856_1]

30. Potassium transport out via proton antiport (periplasm)
   Potassium [cytosol] + H+ [periplasm] => H+ [cytosol] + Potassium [periplasm]
   Genes: F960_RS01230 [WP_004855143_1] or craA [WP_004867736_1] or F960_RS18660 [WP_004869771_1]

31. Manganese (Mn+2) transport out via proton antiport (periplasm)
   Mn2+ [cytosol] + H+ [periplasm] => H+ [cytosol] + Mn2+ [periplasm]
   Genes: F960_RS18975 [WP_004869877_1] or dmeF [WP_004871690_1]

32. Manganese transport in via permease (no H+)
   Mn2+ [periplasm] => Mn2+ [cytosol]

33. Nickle (Ni+2) transport out via proton antiport (periplasm)
   Nickel [cytosol] + H+ [periplasm] => H+ [cytosol] + Nickel [periplasm]
   Genes: F960_RS18975 [WP_004869877_1] or dmeF [WP_004871690_1]

34. Nickel (+2) transport in via permease (no H+)
   Nickel [periplasm] => Nickel [cytosol]
   Genes: F960_RS18405 [WP_004869618_1]

35. Nickel transport via ABC system (uptake, periplasm), EC 3.6.3.24
   ATP [cytosol] + H2O [cytosol] + Nickel [periplasm] => ADP [cytosol] + H+ [cytosol] + Nickel [cytosol] + Phosphate [cytosol]
   Genes: mgtA [WP_004854973_1]

36. Zinc (Zn+2) transport out via proton antiport (periplasm)
   Zinc [cytosol] + H+ [periplasm] => H+ [cytosol] + Zinc [periplasm]
   Genes: F960_RS18975 [WP_004869877_1] or dmeF [WP_004871690_1]

37. Zinc (Zn+2) transport via ABC system (periplasm), EC 3.6.3.5
   ATP [cytosol] + H2O [cytosol] + Zinc [periplasm] => ADP [cytosol] + H+ [cytosol] + Phosphate [cytosol] + Zinc [cytosol]
   Genes: F960_RS03560 [WP_004858273_1] and znuC [WP_004858278_1] and znuB [WP_004858281_1]

Genes: F960_RS18975, dmeF, F960_RS18405, ssuD, F960_RS09155, WP_004864111.1, F960_RS11255, abuO, F960_RS16785, F960_RS01230, craA, F960_RS18660, mgtA, mgtE, F960_RS13625, F960_RS10950, cysW, cysT, F960_RS18945, F960_RS01800, F960_RS17510, F960_RS13515, F960_RS10970, F960_RS03560, znuC, znuB

Subsystem: Inorganic Ion Transport and Metabolism